L-leucine biosynthesis in Pararobbsia alpina

Class: Amino-acid biosynthesis. Proteins placed by automatic annotation (unreviewed entries).

Sub-pathway: L-leucine from 3-methyl-2-oxobutanoate
Step 1 of 4: 2-isopropylmalate synthase (EC 2.3.3.13). Genes: leuA_1 (LMG28138_02055, A0A6S7BBQ6), leuA_2 (LMG28138_02619, A0A6S7CUM0)
  3-methyl-2-oxobutanoate + acetyl-CoA + H2O = (2S)-2-isopropylmalate + CoA + H(+) [RHEA:21524]
Step 2 of 4: 3-isopropylmalate dehydratase (EC 4.2.1.33). Genes: leuC1 (LMG28138_01497, A0A6S7AZ85), leuD1_1 (LMG28138_01498, A0A6S7AZI3), leuC_1 (LMG28138_02114, A0A6S7B2N5), leuD1_2 (LMG28138_02116, A0A6S7BC10), leuD1_3 (LMG28138_05459, A0A6S7BMJ6), leuC_2 (LMG28138_05460, A0A6S7C9T4)
  (2R,3S)-3-isopropylmalate = (2S)-2-isopropylmalate [RHEA:32287]
Step 3 of 4: 3-isopropylmalate dehydrogenase (EC 1.1.1.85). Genes: leuB (LMG28138_02117, A0A6S7CC93)
  (2R,3S)-3-isopropylmalate + NAD(+) = 4-methyl-2-oxopentanoate + CO2 + NADH [RHEA:32271]
Step 4 of 4: branched-chain-amino-acid transaminase (EC 2.6.1.42). Genes: ilvE (LMG28138_01014, A0A6S7C3N3)
  L-leucine + 2-oxoglutarate = 4-methyl-2-oxopentanoate + L-glutamate [RHEA:18321]
  L-valine + 2-oxoglutarate = 3-methyl-2-oxobutanoate + L-glutamate [RHEA:24813]
  L-isoleucine + 2-oxoglutarate = (S)-3-methyl-2-oxopentanoate + L-glutamate [RHEA:24801]
